Organism: Methylophaga lonarensis MPL. Proteins placed by automatic annotation (unreviewed entries).

Sub-pathway: oxaloacetate from (S)-malate (quinone route)
Step 1 of 1: malate dehydrogenase (quinone) (EC 1.1.5.4). Genes: MPL1_12081 (M7PDW7)
  (S)-malate + a quinone = a quinol + oxaloacetate [RHEA:46012]

Sub-pathway: isocitrate from oxaloacetate
Step 1 of 2: citrate synthase (unknown stereospecificity) (EC 2.3.3.16); citrate (Si)-synthase (EC 2.3.3.1). Genes: MPL1_05789 (M7PHB4)
  oxaloacetate + acetyl-CoA + H2O = citrate + CoA + H(+) [RHEA:16845]
Step 2 of 2: aconitate hydratase (EC 4.2.1.3); 2-methylisocitrate dehydratase (EC 4.2.1.99). Genes: MPL1_08077 (M7PG20)
  citrate = D-threo-isocitrate [RHEA:10336]
  (2S,3R)-3-hydroxybutane-1,2,3-tricarboxylate = 2-methyl-cis-aconitate + H2O [RHEA:17941]

Sub-pathway: succinate from succinyl-CoA (ligase route)
Step 1 of 1: succinate--CoA ligase (ADP-forming) (EC 6.2.1.5); succinate--CoA ligase (GDP-forming) (EC 6.2.1.4). Genes: sucC (MPL1_04457, M7P217), sucD (MPL1_04452, M7PI15)
  succinate + ATP + CoA = succinyl-CoA + ADP + phosphate [RHEA:17661]
  GTP + succinate + CoA = succinyl-CoA + GDP + phosphate [RHEA:22120]

Pathway: tricarboxylic acid cycle (carbohydrate metabolism) in Methylophaga lonarensis MPL.
